Pyrimidine metabolism - Poecilia reticulata (guppy)
KEGG pathway pret00240
Organism: Poecilia reticulata (guppy) (Eukaryotes > Animals > Fishes > other Teleostei)
Genes are placed on KEGG's reference pathway by orthology. The organism may not use every step.
Class: Metabolism > Nucleotide metabolism

Pyrimidine degradation, uracil => beta-alanine, thymine => 3-aminoisobutanoate (module M00046, complete in this genome)
(1) Uracil <=> 5,6-Dihydrouracil. 5,6-Dihydrouracil + NADP+ <=> Uracil + NADPH + H+ (R00978, EC 1.3.1.2). Catalysed by dihydropyrimidine dehydrogenase (NADP+): dpydb (103479304).
(2) 5,6-Dihydrouracil <=> 3-Ureidopropionate. 5,6-Dihydrouracil + H2O <=> 3-Ureidopropionate (R02269, EC 3.5.2.2). Catalysed by dihydropyrimidinase: dpys (103478212).
(3) 3-Ureidopropionate => beta-Alanine. 3-Ureidopropionate + H2O <=> beta-Alanine + CO2 + Ammonia (R00905, EC 3.5.1.6). Catalysed by beta-ureidopropionase: upb1 (103469518).
(4) New starting compound: Thymine <=> (R)-5,6-Dihydrothymine. (R)-5,6-Dihydrothymine + NADP+ <=> Thymine + NADPH + H+ (R01415, EC 1.3.1.2). Catalysed by dihydropyrimidine dehydrogenase (NADP+): dpydb.
(5) (R)-5,6-Dihydrothymine <=> (R)-3-Ureidoisobutyrate. (R)-5,6-Dihydrothymine + H2O <=> (R)-3-Ureidoisobutyrate (R03055, EC 3.5.2.2). Catalysed by dihydropyrimidinase: dpys.
(6) (R)-3-Ureidoisobutyrate => (R)-3-Amino-2-methylpropanoate. (R)-3-Ureidoisobutyrate + H2O <=> (R)-3-Amino-2-methylpropanoate + CO2 + Ammonia (R04666, EC 3.5.1.6). Catalysed by beta-ureidopropionase: upb1.

Pyrimidine deoxyribonucleotide biosynthesis, UDP => dTTP (module M00938, complete in this genome)
(1) UDP => dUDP. dUDP + Thioredoxin disulfide + H2O <=> Thioredoxin + UDP (R02018, EC 1.17.4.1). Catalysed by ribonucleoside-diphosphate reductase subunit M1: rrm1 (103474651), 103475859; ribonucleoside-diphosphate reductase subunit M2: rrm2 (103457161), rrm2b (103472431).
(2) dUDP <=> dUTP. ATP + dUDP <=> ADP + dUTP (R02331, EC 2.7.4.6). Catalysed by nucleoside-diphosphate kinase: nme6 (103457612), nme7 (103463928), 103469013, nme3 (103469102), nme4 (103469155), 103482172; adenylate/nucleoside-diphosphate kinase: ak9 (103457542).
(3) dUTP => dUMP. dUTP + H2O <=> dUMP + Diphosphate (R02100, EC 3.6.1.23). Catalysed by dUTP diphosphatase: dut (103462079).
(4) dUMP => dTMP. dUMP + 5,10-Methylenetetrahydrofolate <=> Dihydrofolate + dTMP (R02101, EC 2.1.1.45). Catalysed by thymidylate synthase: tyms (103456868).
(5) dTMP => dTDP. ATP + dTMP <=> ADP + dTDP (R02094, EC 2.7.4.9). Catalysed by dTMP kinase: dtymk (103463962).
(6) dTDP <=> dTTP. ATP + dTDP <=> ADP + dTTP (R02093, EC 2.7.4.6). Catalysed by nucleoside-diphosphate kinase: nme6, nme7, 103469013, nme3, nme4, 103482172; adenylate/nucleoside-diphosphate kinase: ak9.

Pyrimidine ribonucleotide biosynthesis, UMP => UDP/UTP,CDP/CTP (module M00052, complete in this genome)
(1) UMP <=> UDP. ATP + UMP <=> ADP + UDP (R00158, EC 2.7.4.14). Catalysed by UMP-CMP kinase: cmpk1 (103479088); UMP-CMP kinase 2, mitochondrial: cmpk2 (103458796).
(2) UDP <=> UTP. ATP + UDP <=> ADP + UTP (R00156, EC 2.7.4.6). Catalysed by nucleoside-diphosphate kinase: nme6, nme7, 103469013, nme3, nme4, 103482172; adenylate/nucleoside-diphosphate kinase: ak9.
(3) UTP => CTP. ATP + UTP + Ammonia <=> ADP + Orthophosphate + CTP (R00571, EC 6.3.4.2). Catalysed by CTP synthase: ctps1a (103471970). Alternatively: ATP + UTP + L-Glutamine + H2O <=> ADP + Orthophosphate + CTP + L-Glutamate (R00573, EC 6.3.4.2). Catalysed by CTP synthase: ctps1a.
(4) CTP <=> CDP. ATP + CDP <=> ADP + CTP (R00570, EC 2.7.4.6). Catalysed by nucleoside-diphosphate kinase: nme6, nme7, 103469013, nme3, nme4, 103482172; adenylate/nucleoside-diphosphate kinase: ak9.

Deoxyribonucleotide biosynthesis, ADP/GDP/CDP/UDP => dATP/dGTP/dCTP/dUTP (module M00053, complete in this genome)
(1) ADP => dADP. dADP + Thioredoxin disulfide + H2O <=> Thioredoxin + ADP (R02017, EC 1.17.4.1). Catalysed by ribonucleoside-diphosphate reductase subunit M1: rrm1, 103475859; ribonucleoside-diphosphate reductase subunit M2: rrm2, rrm2b.
(2) dADP => dATP. ATP + dADP <=> ADP + dATP (R01137, EC 2.7.4.6). Catalysed by nucleoside-diphosphate kinase: nme6, nme7, 103469013, nme3, nme4, 103482172; adenylate/nucleoside-diphosphate kinase: ak9.
(3) New starting compound: GDP => dGDP. dGDP + Thioredoxin disulfide + H2O <=> GDP + Thioredoxin (R02019, EC 1.17.4.1). Catalysed by ribonucleoside-diphosphate reductase subunit M1: rrm1, 103475859; ribonucleoside-diphosphate reductase subunit M2: rrm2, rrm2b.
(4) dGDP => dGTP. ATP + dGDP <=> ADP + dGTP (R01857, EC 2.7.4.6). Catalysed by nucleoside-diphosphate kinase: nme6, nme7, 103469013, nme3, nme4, 103482172; adenylate/nucleoside-diphosphate kinase: ak9.
(5) New starting compound: CDP => dCDP. dCDP + Thioredoxin disulfide + H2O <=> Thioredoxin + CDP (R02024, EC 1.17.4.1). Catalysed by ribonucleoside-diphosphate reductase subunit M1: rrm1, 103475859; ribonucleoside-diphosphate reductase subunit M2: rrm2, rrm2b.
(6) dCDP <=> dCTP. ATP + dCDP <=> ADP + dCTP (R02326, EC 2.7.4.6). Catalysed by nucleoside-diphosphate kinase: nme6, nme7, 103469013, nme3, nme4, 103482172; adenylate/nucleoside-diphosphate kinase: ak9.
(7) New starting compound: UDP => dUDP. Reaction R02018 (rrm1, 103475859, rrm2, rrm2b), as in step 1 of module M00938.
(8) dUDP <=> dUTP. Reaction R02331 (nme6, nme7, 103469013, nme3, nme4, 103482172, ak9), as in step 2 of module M00938.

De novo pyrimidine biosynthesis, glutamine (+ PRPP) => UMP (module M00051, partly present)
(1) L-Glutamine => Carbamoyl phosphate. 2 ATP + L-Glutamine + HCO3- + H2O <=> 2 ADP + Orthophosphate + L-Glutamate + Carbamoyl phosphate (R00575, EC 6.3.5.5). Catalysed by carbamoyl-phosphate synthase / aspartate carbamoyltransferase / dihydroorotase: cad (103457308).
(2) Carbamoyl phosphate => N-Carbamoyl-L-aspartate. Carbamoyl phosphate + L-Aspartate <=> Orthophosphate + N-Carbamoyl-L-aspartate (R01397, EC 2.1.3.2). Catalysed by carbamoyl-phosphate synthase / aspartate carbamoyltransferase / dihydroorotase: cad.
(3) N-Carbamoyl-L-aspartate <=> (S)-Dihydroorotate. (S)-Dihydroorotate + H2O <=> N-Carbamoyl-L-aspartate (R01993, EC 3.5.2.3). Catalysed by carbamoyl-phosphate synthase / aspartate carbamoyltransferase / dihydroorotase: cad.
(4) (S)-Dihydroorotate <=> Orotate. (S)-Dihydroorotate + Quinone <=> Orotate + Hydroquinone (R01868, EC 1.3.5.2). Catalysed by dihydroorotate dehydrogenase: dhodh (103462387).
(5) Orotate + 5-Phospho-alpha-D-ribose 1-diphosphate <=> Orotidine 5'-phosphate. Orotidine 5'-phosphate + Diphosphate <=> Orotate + 5-Phospho-alpha-D-ribose 1-diphosphate (R01870, EC 2.4.2.10). Catalysed by uridine monophosphate synthetase: umps (103460502).
(6) Orotidine 5'-phosphate => UMP. Orotidine 5'-phosphate <=> UMP + CO2 (R00965, EC 4.1.1.23). Catalysed by uridine monophosphate synthetase: umps.

Further reactions
UMP => Uridine. UMP + H2O <=> Uridine + Orthophosphate (R00963, EC 3.1.3.5). Catalysed by 5'-nucleotidase: nt5c1bb (103457375), 103458579, nt5c2b (103465072), 103465655, nt5c1aa (103472033), nt5c2l1 (103473675), nt5c2a (103476524), nt5m (103482055); 5'-nucleotidase: nt5e (103457072).
Uridine => UMP. ATP + Uridine <=> ADP + UMP (R00964, EC 2.7.1.48). Catalysed by uridine kinase: 103457224, uck2a (103464002), uckl1b (103467490), 103467953, uck1 (103473429), uck2b (103479008).
Uracil <=> Pseudouridine 5'-phosphate. Uracil + D-Ribose 5-phosphate <=> Pseudouridine 5'-phosphate + H2O (R01055, EC 4.2.1.70). Catalysed by pseudouridylate synthase / pseudouridine kinase: 103465818.
Uridine => UMP. UTP + Uridine <=> UDP + UMP (R00967). Catalysed by uridine kinase: 103457224, uck2a, uckl1b, 103467953, uck1, uck2b.
Uridine => UMP. GTP + Uridine <=> GDP + UMP (R00968, EC 2.7.1.48). Catalysed by uridine kinase: 103457224, uck2a, uckl1b, 103467953, uck1, uck2b.
Uridine => UMP. ITP + Uridine <=> IDP + UMP (R00970). Catalysed by uridine kinase: 103457224, uck2a, uckl1b, 103467953, uck1, uck2b.
Uridine <=> Uracil. Uridine + Orthophosphate <=> Uracil + alpha-D-Ribose 1-phosphate (R01876, EC 2.4.2.3). Catalysed by uridine phosphorylase: upp2 (103461687), upp1 (103478615).
Uridine => UMP. dGTP + Uridine <=> dGDP + UMP (R01880). Catalysed by uridine kinase: 103457224, uck2a, uckl1b, 103467953, uck1, uck2b.
Uridine => UMP. dTTP + Uridine <=> dTDP + UMP (R02097). Catalysed by uridine kinase: 103457224, uck2a, uckl1b, 103467953, uck1, uck2b.
Uridine => UMP. dCTP + Uridine <=> dCDP + UMP (R02327). Catalysed by uridine kinase: 103457224, uck2a, uckl1b, 103467953, uck1, uck2b.
Uridine => UMP. dUTP + Uridine <=> dUDP + UMP (R02332). Catalysed by uridine kinase: 103457224, uck2a, uckl1b, 103467953, uck1, uck2b.
UDP => UMP. UDP + H2O <=> UMP + Orthophosphate (R00155, EC 3.6.1.5, 3.6.1.6). Catalysed by apyrase: entpd3 (103478359), entpd1 (103481559); ectonucleoside triphosphate diphosphohydrolase 5/6: entpd5b (103457894), entpd5a (103459024), entpd6 (103477400); soluble calcium-activated nucleotidase 1: cant1b (103465407), cant1a (103468847); ectonucleoside triphosphate diphosphohydrolase 4: entpd4 (103470498).
dUMP => dUDP. ATP + dUMP <=> ADP + dUDP (R02098, EC 2.7.4.9). Catalysed by dTMP kinase: dtymk.
dUMP => Deoxyuridine. dUMP + H2O <=> Deoxyuridine + Orthophosphate (R02102, EC 3.1.3.5, 3.1.3.89). Catalysed by 5'-nucleotidase: nt5c1bb, 103458579, nt5c2b, 103465655, nt5c1aa, nt5c2l1, nt5c2a, nt5m; 5'-deoxynucleotidase: hddc2 (103457729); 5'-nucleotidase: nt5e.
Deoxyuridine => dUMP. ATP + Deoxyuridine <=> ADP + dUMP (R02099, EC 2.7.1.21). Catalysed by thymidine kinase: tk1 (103465429), tk2 (103476666).
Deoxyuridine <=> Uracil. Deoxyuridine + Orthophosphate <=> Uracil + 2-Deoxy-D-ribose 1-phosphate (R02484, EC 2.4.2.3, 2.4.2.4). Catalysed by uridine phosphorylase: upp2, upp1; thymidine phosphorylase: tymp (103459335).
dTMP => Thymidine. dTMP + H2O <=> Thymidine + Orthophosphate (R01569, EC 3.1.3.5, 3.1.3.89). Catalysed by 5'-nucleotidase: nt5c1bb, 103458579, nt5c2b, 103465655, nt5c1aa, nt5c2l1, nt5c2a, nt5m; 5'-deoxynucleotidase: hddc2; 5'-nucleotidase: nt5e.
Thymidine => dTMP. ATP + Thymidine <=> ADP + dTMP (R01567, EC 2.7.1.21). Catalysed by thymidine kinase: tk1, tk2.
Thymidine <=> Thymine + 2-Deoxy-D-ribose 1-phosphate. Thymidine + Orthophosphate <=> Thymine + 2-Deoxy-D-ribose 1-phosphate (R01570, EC 2.4.2.4). Catalysed by thymidine phosphorylase: tymp.
dTDP => dTMP. dTDP + H2O <=> dTMP + Orthophosphate (R02092, EC 3.6.1.5). Catalysed by apyrase: entpd3, entpd1.
dTTP => dTDP. dTTP + H2O <=> dTDP + Orthophosphate (R02095, EC 3.6.1.5). Catalysed by apyrase: entpd3, entpd1.
dTTP => dTMP. dTTP + H2O <=> dTMP + Diphosphate (R11323, EC 3.6.1.9, 3.6.1.-). Catalysed by ectonucleotide pyrophosphatase/phosphodiesterase family member 1/3: enpp1 (103457410), 103472798; putative bifunctional nucleoside triphosphate pyrophosphatase / methyltransferase: asmtl (103478993).
UTP => UDP. UTP + H2O <=> UDP + Orthophosphate (R00159, EC 3.6.1.5). Catalysed by apyrase: entpd3, entpd1.
UTP => UMP. UTP + H2O <=> UMP + Diphosphate (R00662, EC 3.6.1.9, 3.6.1.-). Catalysed by ectonucleotide pyrophosphatase/phosphodiesterase family member 1/3: enpp1, 103472798; putative bifunctional nucleoside triphosphate pyrophosphatase / methyltransferase: asmtl.
CTP => CMP. CTP + H2O <=> CMP + Diphosphate (R00515, EC 3.6.1.9, 3.6.1.-). Catalysed by ectonucleotide pyrophosphatase/phosphodiesterase family member 1/3: enpp1, 103472798; putative bifunctional nucleoside triphosphate pyrophosphatase / methyltransferase: asmtl.
Cytidine => CMP. ATP + Cytidine <=> ADP + CMP (R00513, EC 2.7.1.48). Catalysed by uridine kinase: 103457224, uck2a, uckl1b, 103467953, uck1, uck2b.
CMP => Cytidine. CMP + H2O <=> Cytidine + Orthophosphate (R00511, EC 3.1.3.5, 3.1.3.91). Catalysed by 5'-nucleotidase: nt5c1bb, 103458579, nt5c2b, 103465655, nt5c1aa, nt5c2l1, nt5c2a, nt5m; 5'-nucleotidase: nt5e; 7-methylguanosine nucleotidase: nt5c3b (103469432), nt5c3a (103477631), 103481263.
Cytidine => CMP. UTP + Cytidine <=> UDP + CMP (R00516). Catalysed by uridine kinase: 103457224, uck2a, uckl1b, 103467953, uck1, uck2b.
CMP <=> CDP. ATP + CMP <=> ADP + CDP (R00512, EC 2.7.4.14). Catalysed by UMP-CMP kinase: cmpk1; UMP-CMP kinase 2, mitochondrial: cmpk2.
CDP => CMP. CDP + H2O <=> CMP + Orthophosphate (R00514, EC 3.6.1.5). Catalysed by apyrase: entpd3, entpd1.
dCTP => dCMP. dCTP + H2O <=> dCMP + Diphosphate (R01668, EC 3.6.1.12). Catalysed by dCTP diphosphatase: dctpp1 (103457678).
dCMP => dUMP. dCMP + H2O <=> dUMP + Ammonia (R01663, EC 3.5.4.12). Catalysed by dCMP deaminase: dctd (103470592).
dCMP => Deoxycytidine. dCMP + H2O <=> Deoxycytidine + Orthophosphate (R01664, EC 3.1.3.5, 3.1.3.89). Catalysed by 5'-nucleotidase: nt5c1bb, 103458579, nt5c2b, 103465655, nt5c1aa, nt5c2l1, nt5c2a, nt5m; 5'-deoxynucleotidase: hddc2; 5'-nucleotidase: nt5e.
Deoxycytidine => dCMP. ATP + Deoxycytidine <=> ADP + dCMP (R01666, EC 2.7.1.74). Catalysed by deoxycitidine/deoxyadenosine/deoxyguanosine kinase: 103459907, dck (103473357).
dCMP <=> dCDP. ATP + dCMP <=> ADP + dCDP (R01665, EC 2.7.4.14). Catalysed by UMP-CMP kinase: cmpk1; UMP-CMP kinase 2, mitochondrial: cmpk2.
2'-Deoxy-5-hydroxymethylcytidine-5'-diphosphate => 2'-Deoxy-5-hydroxymethylcytidine-5'-triphosphate. 2'-Deoxy-5-hydroxymethylcytidine-5'-diphosphate + ATP <=> 2'-Deoxy-5-hydroxymethylcytidine-5'-triphosphate + ADP (R00139, EC 2.7.4.6). Catalysed by nucleoside-diphosphate kinase: nme6, nme7, 103469013, nme3, nme4, 103482172.
Deoxycytidine => Deoxyuridine. Deoxycytidine + H2O <=> Deoxyuridine + Ammonia (R02485, EC 3.5.4.5). Catalysed by cytidine deaminase: 103464914, 103480533.
Cytidine => CMP. GTP + Cytidine <=> GDP + CMP (R00517, EC 2.7.1.48). Catalysed by uridine kinase: 103457224, uck2a, uckl1b, 103467953, uck1, uck2b.
Cytidine => CMP. dATP + Cytidine <=> dADP + CMP (R01548). Catalysed by uridine kinase: 103457224, uck2a, uckl1b, 103467953, uck1, uck2b.
Cytidine => Uridine. Cytidine + H2O <=> Uridine + Ammonia (R01878, EC 3.5.4.5). Catalysed by cytidine deaminase: 103464914, 103480533.
Cytidine => CMP. dGTP + Cytidine <=> dGDP + CMP (R02091). Catalysed by uridine kinase: 103457224, uck2a, uckl1b, 103467953, uck1, uck2b.
Cytidine => CMP. dCTP + Cytidine <=> dCDP + CMP (R02371). Catalysed by uridine kinase: 103457224, uck2a, uckl1b, 103467953, uck1, uck2b.
Cytidine => CMP. dUTP + Cytidine <=> dUDP + CMP (R02372). Catalysed by uridine kinase: 103457224, uck2a, uckl1b, 103467953, uck1, uck2b.
CTP => CDP. CTP + H2O <=> CDP + Orthophosphate (R00569, EC 3.6.1.5). Catalysed by apyrase: entpd3, entpd1.
P1,P4-Bis(5'-uridyl) tetraphosphate => UTP. P1,P4-Bis(5'-uridyl) tetraphosphate + H2O <=> UTP + UMP (R00969, EC 3.6.1.17). Catalysed by bis(5'-nucleosidyl)-tetraphosphatase: nudt2 (103464996).
Pseudouridine => Pseudouridine 5'-phosphate. ATP + Pseudouridine <=> ADP + Pseudouridine 5'-phosphate (R03315, EC 2.7.1.83). Catalysed by pseudouridylate synthase / pseudouridine kinase: 103465818.

Modules complete in this genome
Pyrimidine degradation, uracil => beta-alanine, thymine => 3-aminoisobutanoate (M00046)
Pyrimidine ribonucleotide biosynthesis, UMP => UDP/UTP,CDP/CTP (M00052)
Deoxyribonucleotide biosynthesis, ADP/GDP/CDP/UDP => dATP/dGTP/dCTP/dUTP (M00053)
Pyrimidine deoxyribonucleotide biosynthesis, UDP => dTTP (M00938)
